Clusters of the STRING functional association network
Organism: Helianthus annuus
Each line gives the genes, then the name.

A0A251RS66, DRT101, A0A251U9Z2, A0A251UK10, AtGNA1 -> Glucosamine 6-phosphate N-acetyltransferase, and SIS domain
A0A251RN10, PHSL1, A0A251RPM4, PGMC, A0A251RXG7, UGPA, A0A251S3U7, ATISA2, APS2, SSY1, DPEP, UGPA-2, A0A251SD70, A0A251SE39, PGMP, SSY2, A0A251SJD7, ATPU1, A0A251SMF7, LEW3, A0A251SPC6, A0A251STJ3, GLGB2, SUS1, PHSL2, A0A251T3P5, GLGS, A0A251T8F7, A0A251TMD4, GLGA2, A0A251TQG2, ATISA3, SSY22, ATAMY3, A0A251UD59, A0A251UE34, A0A251UH65, DPE2, GLGB1, ISA1, PHSH, AMYA, GLGL1, A0A251UUX4, A0A251UVG1, SSI1, A0A251V019, A0A251V0F2, SSG1, ATSS4, A0A251V164, A0A251V6S3, ADG2, A0A251V7V9, GLGL1-2, A0A251VML0, A0A251VN64, A0A251VQ40 -> Starch metabolic process, and Glycogen metabolism
A0A251RN10, PHSL1, PGMC, UGPA, A0A251S3U7, ATISA2, APS2, SSY1, DPEP, UGPA-2, A0A251SD70, A0A251SE39, PGMP, SSY2, A0A251SJD7, ATPU1, A0A251SMF7, LEW3, A0A251STJ3, GLGB2, SUS1, PHSL2, A0A251T3P5, GLGS, A0A251TMD4, GLGA2, A0A251TQG2, ATISA3, SSY22, ATAMY3, A0A251UD59, A0A251UH65, DPE2, GLGB1, ISA1, PHSH, AMYA, GLGL1, A0A251UUX4, A0A251UVG1, SSI1, A0A251V019, A0A251V0F2, SSG1, ATSS4, A0A251V164, A0A251V6S3, ADG2, A0A251V7V9, GLGL1-2, A0A251VN64, A0A251VQ40 -> Starch metabolic process, and Glycogen metabolic process
A0A251RN10, PHSL1, PGMC, UGPA, A0A251S3U7, ATISA2, APS2, SSY1, DPEP, UGPA-2, A0A251SD70, PGMP, SSY2, A0A251SJD7, ATPU1, A0A251STJ3, GLGB2, SUS1, PHSL2, A0A251T3P5, GLGS, A0A251TMD4, GLGA2, A0A251TQG2, ATISA3, SSY22, ATAMY3, A0A251UD59, A0A251UH65, DPE2, GLGB1, ISA1, PHSH, AMYA, GLGL1, A0A251UUX4, SSI1, A0A251V019, SSG1, ATSS4, A0A251V164, A0A251V6S3, ADG2, A0A251V7V9, GLGL1-2, A0A251VN64, A0A251VQ40 -> Starch metabolic process, and Carbohydrate phosphorylase
A0A251RN10, PHSL1, PGMC, UGPA, A0A251S3U7, ATISA2, APS2, SSY1, DPEP, UGPA-2, A0A251SD70, PGMP, SSY2, A0A251SJD7, A0A251STJ3, GLGB2, SUS1, PHSL2, A0A251T3P5, GLGS, GLGA2, ATISA3, SSY22, ATAMY3, A0A251UD59, DPE2, GLGB1, ISA1, PHSH, AMYA, GLGL1, SSI1, A0A251V019, SSG1, ATSS4, A0A251V164, A0A251V6S3, ADG2, A0A251V7V9, GLGL1-2, A0A251VN64 -> Starch metabolic process, and Carbohydrate phosphorylase
PHSL1, PGMC, UGPA, A0A251S3U7, ATISA2, APS2, SSY1, DPEP, UGPA-2, PGMP, SSY2, A0A251SJD7, GLGB2, SUS1, PHSL2, A0A251T3P5, GLGS, GLGA2, ATISA3, SSY22, ATAMY3, DPE2, GLGB1, ISA1, PHSH, AMYA, A0A251V019, SSG1, ATSS4, A0A251V6S3, ADG2, A0A251V7V9, GLGL1-2, A0A251VN64 -> Glycogen metabolic process, and Starch synthase, catalytic domain
PHSL1, PGMC, UGPA, ATISA2, DPEP, UGPA-2, PGMP, A0A251SJD7, GLGB2, SUS1, PHSL2, GLGS, ATISA3, SSY22, ATAMY3, DPE2, GLGB1, ISA1, PHSH, AMYA, A0A251V019, SSG1, ATSS4, A0A251V6S3, ADG2, A0A251V7V9, GLGL1-2, A0A251VN64 -> Glycogen metabolic process, and Alpha amylase, catalytic domain
PHSL1, ATISA2, DPEP, A0A251SJD7, GLGB2, GLGS, ATISA3, SSY22, ATAMY3, DPE2, GLGB1, ISA1, AMYA, A0A251V019, SSG1, ATSS4, A0A251V7V9, A0A251VN64 -> Alpha amylase, catalytic domain, and Bacterial/plant glycogen synthase
PHSL1, ATISA2, DPEP, GLGB2, ATISA3, ATAMY3, DPE2, GLGB1, ISA1, AMYA, A0A251V019, A0A251V7V9, A0A251VN64 -> Alpha amylase, catalytic domain, and 4-alpha-glucanotransferase
PHSL1, ATISA2, DPE2, GLGB1, ISA1, A0A251V019, A0A251V7V9 -> Glycoside hydrolase, family 13, N-terminal, and Carbohydrate phosphorylase
PGMC, UGPA, UGPA-2, PGMP, PHSL2, PHSH -> Alpha-D-phosphohexomutase, conserved site, and Glycogen/starch/alpha-glucan phosphorylase
A0A251SE39, A0A251SMF7, LEW3, A0A251UVG1, A0A251V0F2 -> Mannosyltransferase ALG2, and GDP-Man:Man3GlcNAc2-PP-Dol alpha-1,2-mannosyltransferase activity
AtAGAL1, SIP1, A0A251SC21, SPSA2, A0A251SCZ8, SPP2, A0A251SLQ0, INV1, AtSIP2, SUS5, AGAL, A0A251THX1, DIN10, INV1-2, ATAMY2, AtGolS4, A0A251UBR9, A0A251UEC5, INV1-3, ATSPS4F, AMY1, AtSIP1, SUS2-2, A0A251VAS7, A0A251VHQ8, A0A251VHZ1, A0A251VL45, A0A251VNP9, SPP1 -> Galactose metabolism, and Sucrose synthase
A0A251SC21, SPSA2, SPP2, SUS5, A0A251THX1, ATAMY2, A0A251UBR9, ATSPS4F, AMY1, SUS2-2, A0A251VAS7, A0A251VHQ8, A0A251VHZ1, A0A251VL45, SPP1 -> Mixed, incl. Sucrose synthase, and Sucrose-phosphatase, C-terminal
SPSA2, SPP2, A0A251UBR9, ATSPS4F, SUS2-2, SPP1 -> Sucrose phosphatase-like domain, and Sucrose synthase, plant/cyanobacteria
A0A251THX1, ATAMY2, AMY1, A0A251VHQ8, A0A251VHZ1, A0A251VL45 -> Alpha amylase, and Galactose mutarotase, N-terminal barrel
AtAGAL1, SIP1, A0A251SCZ8, A0A251SLQ0, INV1, AtSIP2, AGAL, DIN10, AtGolS4, A0A251UEC5, INV1-3, AtSIP1, A0A251VNP9 -> Mixed, incl. Glycosyl hydrolases 36, and Glycoside hydrolase family 27/36, conserved site
AtAGAL1, A0A251SCZ8, AtSIP2, AGAL, DIN10, A0A251UEC5, AtSIP1 -> Alpha-galactosidase activity, and Galactinol-sucrose galactosyltransferase activity
GAUT10, TPP4, A0A251RNA0, A0A251RP72, A0A251RRA4, ATTPS7, A0A251RSL7, A0A251RTC7, A0A251RUY0, GAUT4, A0A251S0H0, GAE3, A0A251S2M8, A0A251S454, A0A251S7G2, A0A251SHL6, A0A251SMV9, A0A251SN27, A0A251SPA7, A0A251SPM6, A0A251SPW4, SPSA, SPSA1, A0A251T288, A0A251T6I1, A0A251T9C5, TPP6, A0A251TFP9, TPPJ, GAUT11, ATTPS10, GAUT9, A0A251UBH4, ATTPS5, ATTPS11, TPPD, A0A251UTY0, A0A251UYQ3, ATTPS1, A0A251V831, A0A251VC79, A0A251VFJ7, A0A251VIF4, TPPF, A0A251VLJ2 -> Trehalose-phosphatase, and Plant galacturonosyltransferase GAUT
TPP4, A0A251RNA0, A0A251RP72, A0A251RRA4, ATTPS7, A0A251RSL7, A0A251RTC7, A0A251RUY0, GAUT4, A0A251S0H0, GAE3, A0A251S2M8, A0A251S454, A0A251S7G2, A0A251SHL6, A0A251SMV9, A0A251SN27, A0A251SPA7, A0A251SPM6, A0A251SPW4, SPSA, SPSA1, A0A251T288, A0A251T6I1, A0A251T9C5, TPP6, A0A251TFP9, TPPJ, GAUT11, ATTPS10, ATTPS5, ATTPS11, TPPD, A0A251UYQ3, ATTPS1, A0A251V831, A0A251VC79, A0A251VFJ7, TPPF, A0A251VLJ2 -> Trehalose-phosphatase, and Sucrose synthase
TPP4, A0A251RNA0, A0A251RRA4, ATTPS7, A0A251RUY0, A0A251S0H0, A0A251S2M8, A0A251S454, A0A251S7G2, A0A251SHL6, A0A251SMV9, A0A251SN27, A0A251SPA7, A0A251SPM6, A0A251SPW4, SPSA, SPSA1, A0A251T288, A0A251T6I1, A0A251T9C5, TPP6, A0A251TFP9, TPPJ, ATTPS10, ATTPS5, ATTPS11, TPPD, A0A251UYQ3, ATTPS1, A0A251V831, A0A251VC79, A0A251VFJ7, TPPF, A0A251VLJ2 -> Trehalose-phosphatase, and Sucrose-phosphate synthase, plant
TPP4, A0A251RNA0, A0A251RRA4, ATTPS7, A0A251RUY0, A0A251S0H0, A0A251S2M8, A0A251S7G2, A0A251SMV9, A0A251SN27, A0A251SPA7, A0A251SPW4, SPSA, A0A251T6I1, A0A251T9C5, TPP6, A0A251TFP9, TPPJ, ATTPS10, ATTPS5, ATTPS11, A0A251UYQ3, ATTPS1, A0A251V831, A0A251VC79, TPPF -> Trehalose-phosphatase
TPP4, A0A251RRA4, ATTPS7, A0A251RUY0, A0A251S0H0, A0A251S2M8, A0A251SN27, A0A251SPA7, A0A251SPW4, SPSA, A0A251T9C5, A0A251TFP9, TPPJ, ATTPS10, ATTPS5, ATTPS11, A0A251UYQ3, ATTPS1, A0A251VC79, TPPF -> Glycosyl transferase, family 20, and Trehalose 6-phosphate OTSB-like
TPP4, A0A251RRA4, ATTPS7, A0A251S0H0, A0A251S2M8, A0A251SPA7, A0A251SPW4, SPSA, A0A251T9C5, A0A251TFP9, ATTPS10, ATTPS11, A0A251UYQ3, TPPF -> Glycosyl transferase, family 20, and Trehalose 6-phosphate OTSB-like
A0A251RRA4, ATTPS7, A0A251S0H0, SPSA, A0A251TFP9 -> Glycosyltransferase family 20, and Sucrose-phosphate synthase, plant
TPP4, A0A251S2M8, A0A251SPW4, A0A251T9C5, ATTPS11, TPPF -> Alpha,alpha-trehalose-phosphate synthase, and Haloacid dehalogenase-like hydrolase
A0A251S454, A0A251SHL6, A0A251SPM6, SPSA1, A0A251VFJ7, A0A251VLJ2 -> Mixed, incl. Sucrose synthase, and Uronic acid metabolic process
A0A251RLT1, A0A251RNN8, A0A251RNT0, A0A251RPK6, A0A251RQ84, A0A251RQK9, A0A251RR20, A0A251RSQ0, A0A251RTE8, A0A251RUS0, A0A251RVT3, A0A251S127, A0A251S7T4, A0A251SA86, A0A251SAN4, A0A251SB09, A0A251T815, A0A251TLE6, A0A251TMD5, A0A251TNB6, A0A251TQB0, A0A251TS83, A0A251TSG6, A0A251TXN3, A0A251TYY1, A0A251UB94, A0A251UCG0, A0A251UDS0, A0A251UJM7, A0A251UYH4, A0A251UYM5, SETH1, A0A251V3X5, A0A251V4X1, A0A251V4Y7, PNT1, A0A251VA67, A0A251VAQ4, A0A251VDK1, A0A251VGU0, A0A251VHW4, A0A251VP09, SETH2 -> GPI anchor metabolic process
A0A251RLT1, A0A251RNT0, A0A251RPK6, A0A251RQK9, A0A251RR20, A0A251RSQ0, A0A251RTE8, A0A251RUS0, A0A251RVT3, A0A251S127, A0A251S7T4, A0A251SA86, A0A251T815, A0A251TLE6, A0A251TMD5, A0A251TQB0, A0A251TS83, A0A251TSG6, A0A251TXN3, A0A251TYY1, A0A251UB94, A0A251UCG0, A0A251UDS0, A0A251UYH4, SETH1, A0A251V3X5, A0A251V4X1, A0A251V4Y7, PNT1, A0A251VA67, A0A251VAQ4, A0A251VDK1, A0A251VGU0, A0A251VHW4, A0A251VP09, SETH2 -> Glycosylphosphatidylinositol (GPI)-anchor biosynthesis, and Phosphatidylinositol N-acetylglucosaminyltransferase activity
A0A251RPK6, A0A251RR20, A0A251RSQ0, A0A251RVT3, A0A251S7T4, A0A251T815, A0A251TLE6, A0A251TS83, A0A251TYY1, A0A251UB94, A0A251UCG0, A0A251UDS0, A0A251UYH4, PNT1, A0A251VA67, A0A251VAQ4, A0A251VHW4, A0A251VP09 -> Glycosylphosphatidylinositol (GPI)-anchor biosynthesis
A0A251RPK6, A0A251RR20, A0A251RSQ0, A0A251RVT3, A0A251S7T4, A0A251T815, A0A251TLE6, A0A251UB94, A0A251UDS0, A0A251UYH4, A0A251VAQ4, A0A251VHW4, A0A251VP09 -> Glycosylphosphatidylinositol (GPI)-anchor biosynthesis
A0A251RPK6, A0A251UB94, A0A251UYH4, A0A251VAQ4, A0A251VP09 -> Protein localization to cell surface, and GPI transamidase component Gaa1
A0A251TS83, A0A251TYY1, A0A251UCG0, PNT1, A0A251VA67 -> Glycolipid mannosyltransferase activity, and GPI ethanolamine phosphate transferase 1
A0A251RLT1, A0A251RNT0, A0A251RQK9, A0A251RTE8, A0A251RUS0, A0A251S127, A0A251SA86, A0A251TMD5, A0A251TQB0, A0A251TSG6, A0A251TXN3, SETH1, A0A251V3X5, A0A251V4Y7, A0A251VGU0, SETH2 -> Synthesis of glycosylphosphatidylinositol (GPI)
A0A251RLT1, A0A251RNT0, A0A251RQK9, A0A251RUS0, A0A251SA86, A0A251TMD5, A0A251TSG6, SETH1, A0A251V4Y7, A0A251VGU0, SETH2 -> Synthesis of glycosylphosphatidylinositol (GPI)
A0A251RLT1, A0A251RNT0, A0A251RQK9, SETH1, A0A251V4Y7 -> Glycosylphosphatidylinositol (GPI)-anchor biosynthesis
A0A251RMF0, A0A251RNJ8, ALG12, A0A251S3E4, A0A251S3P6, A0A251S3Z6, A0A251S834, A0A251SC38, A0A251SH47, A0A251SHF8, A0A251SHQ5, A0A251SI18, A0A251SLQ1, A0A251SQF0, A0A251SQT9, DOPP1, ALG3, A0A251T872, A0A251T8F1, A0A251TCH6, GPT, A0A251TEI8, DOPP1-2, ALG14, A0A251TJU5, LEW1, A0A251TTA6, A0A251TX79, A0A251UAC5, A0A251UCY3, A0A251UD02, ATMURE, A0A251UMF4, DPM1, A0A251V375, A0A251VQ08 -> N-Glycan biosynthesis, and 1,2-diacylglycerol 3-beta-galactosyltransferase activity
A0A251RMF0, ALG12, A0A251S3P6, A0A251S3Z6, A0A251S834, A0A251SC38, A0A251SHF8, A0A251SI18, A0A251SLQ1, A0A251SQF0, A0A251SQT9, ALG3, A0A251T872, A0A251T8F1, A0A251TCH6, DOPP1-2, ALG14, A0A251TTA6, A0A251UMF4, DPM1, A0A251V375, A0A251VQ08 -> N-Glycan biosynthesis
A0A251RMF0, ALG12, A0A251S3P6, A0A251S3Z6, A0A251SC38, A0A251SHF8, A0A251SI18, A0A251SLQ1, A0A251SQT9, ALG3, A0A251T872, A0A251T8F1, A0A251TCH6, DOPP1-2, A0A251UMF4, DPM1, A0A251VQ08 -> N-Glycan biosynthesis
A0A251SC38, A0A251T8F1, A0A251TCH6, DPM1, A0A251VQ08 -> Dolichol-phosphate-mannose synthase complex, and Biological process involved in intraspecies interaction between organisms
